RCOR3: predicted functional interactions
Reactome functional interaction network. Organism: Homo sapiens.

- RCOR3 has a predicted functional interaction (classifier score) with CARF (0.90), CBFA2T3 (0.91), CTBP1 (0.88), FOXI1 (0.93), FOXL1 (0.91), FOXQ1 (0.91), HDAC1 (0.92), HDAC2 (0.92), HMBOX1 (0.91), IKZF3 (0.93), KDM1A (0.95), KLF12 (0.94), KLF3 (0.94), L3MBTL3 (0.97), MBTD1 (0.93), MXD3 (0.91), NFIC (0.91), RCOR1 (0.91), RCOR2 (0.93), RREB1 (0.88), SFMBT1 (0.94), SNAI1 (0.88), SP7 (0.91), TEAD1 (0.91), ZMYM2 (0.96), ZNF174 (0.91), ZNF202 (0.91), ZNF217 (0.94), ZNF383 (0.94), ZNF516 (0.92), ZSCAN5A (0.91).